One subsystem of Path2Models BMID000000141556, a genome-scale metabolic model of Bradyrhizobium sp. S23321: 17 reactions and 14 genes.
The model assigns no subsystems; reactions are grouped by the KEGG pathway of their KEGG reaction, so a group may be only a fragment of its pathway. Arrows are two-way because the pipeline did not curate directions.

1. S-adenosyl-L-methionine:3-(all-trans-octaprenyl)benzene-1,2-diol 2-O-methyltransferase, EC 2.1.1.222, 2.1.1.64
   H(+) + 2-methoxy-6-(all-trans-octaprenyl)phenol + S-adenosyl-L-homocysteine <=> S-adenosyl-L-methionine + 3-(all-trans-octaprenyl)benzene-1,2-diol  (intracellular)
   Genes: S23_05880 or S23_23160
   KEGG R04988

2. R04987, EC 1.14.13.-
   3-(all-trans-octaprenyl)benzene-1,2-diol + H2O + NADP(+) <=> H(+) + 2-octaprenylphenol + dioxygen + NADPH  (intracellular)
   Genes: S23_00730
   KEGG R04987

3. 2-polyprenylphenol,NADPH:oxygen oxidoreductase (6-hydroxylating)
   H2O + NADP(+) + 2-Polyprenyl-6-hydroxyphenol <=> H(+) + dioxygen + 2-Polyprenylphenol + NADPH  (intracellular)
   Genes: S23_00730
   KEGG R08768

4. 4-Hydroxyphenylpyruvate:oxygen oxidoreductase (hydroxylating,decarboxylating), EC 1.13.11.27
   CO(2) + homogentisate <=> 3-(4-hydroxyphenyl)pyruvate + dioxygen  (intracellular)
   Genes: S23_04970
   KEGG R02521

5. L-tyrosine:2-oxoglutarate aminotransferase, EC 2.6.1.1, 2.6.1.5, 2.6.1.57, 2.6.1.9
   2-oxoglutarate + L-tyrosine zwitterion <=> 3-(4-hydroxyphenyl)pyruvate + L-glutamate  (intracellular)
   Genes: S23_14620 or S23_60300 or S23_20680 or S23_63960
   KEGG R00734

6. R08773, EC 1.14.13.-
   H2O + 2-Polyprenyl-6-methoxy-1,4-benzoquinone <=> dioxygen + 2-Polyprenyl-6-methoxyphenol  (intracellular)
   Genes: S23_02330 or S23_35250
   KEGG R08773

7. S-adenosyl-L-methionine:3-polyprenylcatechol 1-O-methyltransferase, EC 2.1.1.222
   H(+) + S-adenosyl-L-homocysteine + 2-Polyprenyl-6-methoxyphenol <=> S-adenosyl-L-methionine + 2-Polyprenyl-6-hydroxyphenol  (intracellular)
   Genes: S23_05880 or S23_23160
   KEGG R08769

8. R08781, EC 2.1.1.114, 2.1.1.64
   S-adenosyl-L-homocysteine + Ubiquinone <=> S-adenosyl-L-methionine + 2-Polyprenyl-3-methyl-5-hydroxy-6-methoxy-1,4-benzoquinone  (intracellular)
   Genes: S23_05880 or S23_23160
   KEGG R08781

9. R05614, EC 2.1.1.64
   H(+) + S-adenosyl-L-homocysteine + Ubiquinone-8 <=> S-adenosyl-L-methionine + 5-hydroxy-6-methoxy-3-methyl-2-octaprenyl-1,4-benzoquinone  (intracellular)
   Genes: S23_05880 or S23_23160
   KEGG R05614

10. R06859, EC 2.1.1.163
   H(+) + Phylloquinone + S-adenosyl-L-homocysteine <=> S-adenosyl-L-methionine + demethylphylloquinone  (intracellular)
   Genes: S23_00720
   KEGG R06859

11. S-adenosyl-L-methione:demethylmenaquinone methyltransferase, EC 2.1.1.163
   H(+) + S-adenosyl-L-homocysteine + Menaquinone <=> S-adenosyl-L-methionine + 2-Demethylmenaquinone  (intracellular)
   Genes: S23_00720
   KEGG R04993

12. R08774, EC 2.1.1.201
   S-adenosyl-L-homocysteine + 2-Polyprenyl-3-methyl-6-methoxy-1,4-benzoquinone <=> S-adenosyl-L-methionine + 2-Polyprenyl-6-methoxy-1,4-benzoquinone  (intracellular)
   Genes: S23_00720
   KEGG R08774

13. methyltransferase, EC 2.1.1.163, 2.1.1.201
   H(+) + S-adenosyl-L-homocysteine + 2-Octaprenyl-3-methyl-6-methoxy-1,4-benzoquinone <=> S-adenosyl-L-methionine + 6-methoxy-2-octaprenyl-1,4-benzoquinone  (intracellular)
   Genes: S23_00720
   KEGG R04990

14. R04989, EC 1.14.13.-
   2-methoxy-6-(all-trans-octaprenyl)phenol + dioxygen + NADPH <=> 6-methoxy-2-octaprenyl-1,4-benzoquinone + H2O + NADP(+)  (intracellular)
   Genes: S23_02330 or S23_35250
   KEGG R04989

15. 4-Hydroxybenzoyl-CoA hydrolase, EC 3.1.2.23
   H2O + 4-hydroxybenzoyl-CoA(4-) <=> H(+) + CoA + 4-hydroxybenzoate  (intracellular)
   Genes: S23_09410 or S23_67390
   KEGG R01301

16. Polyisopentenylpyrolinate:4-hydroxybenzoate nonaprenyltransferase, EC 2.5.1.-, 2.5.1.39
   H(+) + diphosphate(3-) + 4-Hydroxy-3-polyprenylbenzoate <=> 4-hydroxybenzoate + all-trans-Polyprenyl diphosphate  (intracellular)
   Genes: S23_61480
   KEGG R05000

17. all-trans-octaprenyl-diphosphate:4-hydroxybenzoate 3-octaprenyltransferase, EC 2.5.1.-, 2.5.1.39
   4-hydroxybenzoate + all-trans-Octaprenyl diphosphate <=> diphosphate(3-) + 4-hydroxy-3-octaprenylbenzoate  (intracellular)
   Genes: S23_61480
   KEGG R05615

Genes: S23_05880, S23_23160, S23_00730, S23_09410, S23_67390, S23_04970, S23_61480, S23_00720, S23_02330, S23_35250, S23_14620, S23_60300, S23_20680, S23_63960

Subsystem: Ubiquinone and other terpenoid-quinone biosynthesis